Organism: Mus musculus
Source: Rat Genome Database disease ontology annotations
Evidence codes: ISO sequence orthology

Genes annotated directly (1):
- Lingo1 (leucine rich repeat and Ig domain containing 1): ISO from OMIM; ISO from ClinVar PMID:25741868

Disease: autosomal recessive intellectual developmental disorder 64
An autosomal recessive intellectual developmental disorder that has material basis in homozygous mutation in the LINGO1 gene on chromosome 15q24.
Identifier: DOID:0081225
Synonyms: INTELLECTUAL DISABILITY, AUTOSOMAL RECESSIVE 64; LINGO1-RELATED CONDITION; Mental Retardation, Autosomal Recessive 64; MRT64
Parent terms: is a autosomal recessive intellectual developmental disorder
